MapMan bin: Protein biosynthesis > ribosome biogenesis > small ribosomal subunit (SSU) > SSU processome
Species: Carpinus fangiana
Database: MapMan bin assignment (PLAZA 5.0)
Identifier: 17.1.3.2
Parent bin: Protein biosynthesis > ribosome biogenesis > small ribosomal subunit (SSU)
Child terms with annotated genes: Protein biosynthesis > ribosome biogenesis > small ribosomal subunit (SSU) > SSU processome > pre-40S ribosomal subunit nuclear assembly (40); Protein biosynthesis > ribosome biogenesis > small ribosomal subunit (SSU) > SSU processome > pre-40S ribosomal subunit nuclear export (5)

Protein biosynthesis > ribosome biogenesis > small ribosomal subunit (SSU) > SSU processome > pre-40S ribosomal subunit nuclear assembly (40):
- Cfa000204
- Cfa002013
- Cfa002196
- Cfa002330
- Cfa004311
- Cfa004766
- Cfa004853
- Cfa005371
- Cfa005904
- Cfa007699
- Cfa008853
- Cfa010014
- Cfa011266
- Cfa011268
- Cfa013573
- Cfa013762
- Cfa014656
- Cfa016059
- Cfa016817
- Cfa019150
- Cfa019303
- Cfa019574
- Cfa020115
- Cfa020756
- Cfa022130
- Cfa022606
- Cfa022757
- Cfa023089
- Cfa023166
- Cfa023914
- Cfa024010
- Cfa024410
- Cfa024923
- Cfa025099
- Cfa025315
- Cfa025732
- Cfa026849
- Cfa027057
- Cfa027112
- Cfa027159

Protein biosynthesis > ribosome biogenesis > small ribosomal subunit (SSU) > SSU processome > pre-40S ribosomal subunit nuclear export (5):
Cfa008538, Cfa009489, Cfa013903, Cfa016938, Cfa026698
